NAD(+) biosynthesis in Melaminivora suipulveris

Class: Cofactor biosynthesis. Proteins placed by automatic annotation (unreviewed entries).

Sub-pathway: NAD(+) from deamido-NAD(+) (L-Gln route)
Step 1 of 1: NAD(+) synthase (glutamine-hydrolyzing) (EC 6.3.5.1). Genes: nadE (C6568_04555, A0A2R3QA39)
  deamido-NAD(+) + L-glutamine + ATP + H2O = L-glutamate + AMP + diphosphate + NAD(+) + H(+) [RHEA:24384]

Sub-pathway: nicotinate D-ribonucleotide from nicotinate
Step 1 of 1: nicotinate phosphoribosyltransferase (EC 6.3.4.21). Genes: pncB (C6568_15595, A0A2R3QFL9)
  5-phospho-alpha-D-ribose 1-diphosphate + nicotinate + ATP + H2O = nicotinate beta-D-ribonucleotide + ADP + phosphate + diphosphate [RHEA:36163]
